Path2Models BMID000000141435: Caprolactam degradation
Organism: Leishmania infantum JPCM5
2 reactions and 2 genes.
The model assigns no subsystems; reactions are grouped by the KEGG pathway of their KEGG reaction, so a group may be only a fragment of its pathway. Arrows are two-way because the pipeline did not curate directions.

1. (3S)-3-hydroxyacyl-CoA hydro-lyase, EC 4.2.1.17
   H2O + 2,3-didehydroadipoyl-CoA <=> 3-hydroxyadipyl-CoA  (intracellular)
   Genes: LINJ_29_2420

2. (S)-3-hydroxyacyl-CoA:NAD+ oxidoreductase, EC 1.1.1.157, 1.1.1.35
   H(+) + NADH(2-) + 3-oxoadipyl-CoA(5-) <=> 3-hydroxyadipyl-CoA + NAD(+)  (intracellular)
   Genes: LINJ_36_1200